# Photosynthesis > photophosphorylation > chlororespiration > NADH dehydrogenase-like (NDH) complex > subcomplex B > component PnsB4/NDF6

Organism: Beta vulgaris subsp. vulgaris
Source: MapMan bin assignment (MapMan store resource 534)

Genes assigned to this bin (1):
- bv5_114410_ajpk

Identifier: 1.1.8.1.3.4
Parent bin: Photosynthesis > photophosphorylation > chlororespiration > NADH dehydrogenase-like (NDH) complex > subcomplex B
